Amino sugar and nucleotide sugar metabolism - Cytobacillus spongiae
KEGG pathway cspg00520
Organism: Cytobacillus spongiae (Prokaryotes > Bacteria > Bacilli > Cytobacillus)
Projected from a reference pathway through KEGG orthologs, so not all of it need apply to this organism.
Class: Metabolism > Carbohydrate metabolism

## UDP-MurNAc biosynthesis, Fru-6P => UDP-MurNAc (module M00995, complete in this genome)
Step 1: D-Fructose 6-phosphate => D-Glucosamine 6-phosphate. L-Glutamine + D-Fructose 6-phosphate <=> L-Glutamate + D-Glucosamine 6-phosphate (R00768, EC 2.6.1.16). Catalysed by glutamine---fructose-6-phosphate transaminase (isomerizing): glmS (LS684_01035).
Step 2: D-Glucosamine 6-phosphate <=> alpha-D-Glucosamine 1-phosphate. alpha-D-Glucosamine 1-phosphate <=> D-Glucosamine 6-phosphate (R02060, EC 5.4.2.10). Catalysed by phosphoglucosamine mutase: glmM (LS684_01030).
Step 3: alpha-D-Glucosamine 1-phosphate => N-Acetyl-alpha-D-glucosamine 1-phosphate. Acetyl-CoA + alpha-D-Glucosamine 1-phosphate <=> CoA + N-Acetyl-alpha-D-glucosamine 1-phosphate (R05332, EC 2.3.1.157). Catalysed by bifunctional UDP-N-acetylglucosamine pyrophosphorylase / glucosamine-1-phosphate N-acetyltransferase: glmU (LS684_00300).
Step 4: N-Acetyl-alpha-D-glucosamine 1-phosphate => UDP-N-acetyl-alpha-D-glucosamine. UTP + N-Acetyl-alpha-D-glucosamine 1-phosphate <=> Diphosphate + UDP-N-acetyl-alpha-D-glucosamine (R00416, EC 2.7.7.23). Catalysed by bifunctional UDP-N-acetylglucosamine pyrophosphorylase / glucosamine-1-phosphate N-acetyltransferase: glmU.
Step 5: UDP-N-acetyl-alpha-D-glucosamine => UDP-N-acetyl-3-(1-carboxyvinyl)-D-glucosamine. Phosphoenolpyruvate + UDP-N-acetyl-alpha-D-glucosamine <=> UDP-N-acetyl-3-(1-carboxyvinyl)-D-glucosamine + Orthophosphate (R00660, EC 2.5.1.7). Catalysed by UDP-N-acetylglucosamine 1-carboxyvinyltransferase: murA (LS684_19180), LS684_19410.
Step 6: UDP-N-acetyl-3-(1-carboxyvinyl)-D-glucosamine => UDP-N-acetylmuramate. UDP-N-acetylmuramate + NAD+ <=> UDP-N-acetyl-3-(1-carboxyvinyl)-D-glucosamine + NADH + H+ (R03191, EC 1.3.1.98). Catalysed by UDP-N-acetylmuramate dehydrogenase: murB (LS684_07745). Alternatively: UDP-N-acetylmuramate + NADP+ <=> UDP-N-acetyl-3-(1-carboxyvinyl)-D-glucosamine + NADPH + H+ (R03192, EC 1.3.1.98). Catalysed by UDP-N-acetylmuramate dehydrogenase: murB.

## UDP-Glc biosynthesis, Glc => UDP-Glc (module M00549, complete in this genome)
Step 1: alpha-D-Glucose => alpha-D-Glucose 6-phosphate. ATP + alpha-D-Glucose <=> ADP + alpha-D-Glucose 6-phosphate (R01786, EC 2.7.1.2). Catalysed by glucokinase: LS684_14480.
Step 2: alpha-D-Glucose 6-phosphate <=> D-Glucose 1-phosphate. D-Glucose 1-phosphate <=> alpha-D-Glucose 6-phosphate (R00959, EC 5.4.2.2). Catalysed by phosphoglucomutase: LS684_04690.
Step 3: D-Glucose 1-phosphate <=> UDP-glucose. UTP + D-Glucose 1-phosphate <=> Diphosphate + UDP-glucose (R00289, EC 2.7.7.9). Catalysed by UTP--glucose-1-phosphate uridylyltransferase: galU (LS684_19850).

## UDP-GlcA/GalA biosynthesis, UDP-Glc => UDP-GlcA => UDP-GalA (module M00999, complete in this genome)
Step 1: UDP-glucose => UDP-glucuronate. UDP-glucose + H2O + 2 NAD+ <=> UDP-glucuronate + 2 NADH + 2 H+ (R00286, EC 1.1.1.22). Catalysed by UDPglucose 6-dehydrogenase: LS684_19845.
Step 2: UDP-glucuronate <=> UDP-D-galacturonate (R01385, EC 5.1.3.6). Catalysed by UDP-glucuronate 4-epimerase: LS684_15810.

## Further reactions
  1,6-Anhydro-N-acetyl-beta-muramate => N-Acetylmuramic acid 6-phosphate. ATP + 1,6-Anhydro-N-acetyl-beta-muramate + H2O <=> ADP + N-Acetylmuramic acid 6-phosphate (R12755, EC 2.7.1.170). Catalysed by anhydro-N-acetylmuramic acid kinase: LS684_17140.
  UDP-glucose <=> UDP-alpha-D-galactose (R00291, EC 5.1.3.2). Catalysed by UDP-glucose 4-epimerase: LS684_21820.
  D-Glucosamine 6-phosphate => D-Fructose 6-phosphate. D-Glucosamine 6-phosphate + H2O <=> D-Fructose 6-phosphate + Ammonia (R00765, EC 3.5.99.6). Catalysed by glucosamine-6-phosphate deaminase: nagB (LS684_17590).
  UDP-N-acetyl-alpha-D-glucosamine <=> UDP-N-acetyl-D-mannosamine (R00420, EC 5.1.3.14). Catalysed by UDP-N-acetylglucosamine 2-epimerase (non-hydrolysing): wecB (LS684_19305).
  N-Acetyl-D-glucosamine 6-phosphate => D-Glucosamine 6-phosphate. N-Acetyl-D-glucosamine 6-phosphate + H2O <=> D-Glucosamine 6-phosphate + Acetate (R02059, EC 3.5.1.25). Catalysed by N-acetylglucosamine-6-phosphate deacetylase: nagA (LS684_17585).
  N-Acetylmuramic acid 6-phosphate <=> N-Acetyl-D-glucosamine 6-phosphate. (R)-Lactate + N-Acetyl-D-glucosamine 6-phosphate <=> N-Acetylmuramic acid 6-phosphate + H2O (R08555, EC 4.2.1.126). Catalysed by N-acetylmuramic acid 6-phosphate etherase: murQ (LS684_17145).
  alpha-D-Glucose 6-phosphate <=> beta-D-Fructose 6-phosphate (R02740, EC 5.3.1.9). Catalysed by glucose-6-phosphate isomerase: LS684_17175.
  alpha-D-Glucose 6-phosphate <=> D-Fructose 6-phosphate (R13199, EC 5.3.1.9). Catalysed by glucose-6-phosphate isomerase: LS684_17175.
  D-Glucose 1-phosphate <=> ADP-glucose. ATP + D-Glucose 1-phosphate <=> Diphosphate + ADP-glucose (R00948, EC 2.7.7.27). Catalysed by glucose-1-phosphate adenylyltransferase: LS684_16915, LS684_16920.
  D-Glucose => alpha-D-Glucose 6-phosphate. Protein N(pi)-phospho-L-histidine + D-Glucose <=> Protein histidine + alpha-D-Glucose 6-phosphate (R02738, EC 2.7.1.199). Catalysed by glucose PTS system EIICBA or EIICB component: ptsG (LS684_02205).

## Compounds on the reference map, across all species
UDP-glucose; D-Glucose; UDP-N-acetyl-alpha-D-glucosamine; UDP-alpha-D-galactose; D-Fructose 6-phosphate; D-Fructose; GDP-mannose; D-Glucose 1-phosphate; CMP-N-acetylneuraminate; N-Acetyl-D-glucosamine; D-Mannose; UDP-glucuronate; D-Xylose; UDP-D-xylose; D-Glucuronate; UDP-N-acetyl-D-galactosamine; D-Arabinose; L-Arabinose; alpha-D-Glucose; N-Acetylneuraminate; D-Mannose 6-phosphate; GDP-L-fucose; D-Glucosamine; D-Galacturonate; D-Glucosamine 6-phosphate; N-Acetyl-D-glucosamine 6-phosphate; GDP-glucose; alpha-D-Galactose 1-phosphate; Chitin; ADP-glucose; CDP-glucose; UDP-D-galacturonate; D-Mannose 1-phosphate; N-Acetyl-D-mannosamine; alpha-D-Glucose 6-phosphate; Pectin; Chitosan; UDP-L-arabinose; GDP-D-mannuronate; alpha-D-Galactose; Ferricytochrome b5; Ferrocytochrome b5; L-Fucose; UDP-N-acetylmuramate; N-Acetyl-D-galactosamine; UDP-N-acetyl-D-mannosamine; CDP-4-dehydro-6-deoxy-D-glucose; GDP-4-dehydro-6-deoxy-D-mannose; UDP-apiose; Chitobiose; CDP-abequose; UDP-L-rhamnose; GDP-L-galactose; 1,4-beta-D-Xylan; Arabinan; N-Acetylmuramate; GDP-6-deoxy-D-talose; L-Fucose 1-phosphate; GDP-6-deoxy-D-mannose; N-Glycoloyl-neuraminate; CDP-3,6-dideoxy-D-glucose; CDP-3,6-dideoxy-D-mannose; CMP-N-glycoloylneuraminate; UDP-alpha-D-galactofuranose; beta-L-Arabinose 1-phosphate; 1-Phospho-alpha-D-galacturonate; UDP-4-dehydro-6-deoxy-D-glucose; N-Acetyl-D-mannosamine 6-phosphate; CDP-4-dehydro-3,6-dideoxy-D-glucose; N-Acetyl-alpha-D-glucosamine 1-phosphate; UDP-N-acetyl-2-amino-2-deoxy-D-glucuronate; UDP-2-acetamido-4-dehydro-2,6-dideoxyglucose; UDP-2-acetamido-4-amino-2,4,6-trideoxy-alpha-D-glucose; UDP-N-acetyl-3-(1-carboxyvinyl)-D-glucosamine; D-Glucuronate 1-phosphate; D-Glucosaminide; alpha-D-Glucosamine 1-phosphate; UDP-N-acetyl-D-mannosaminouronate; N-Acetylneuraminate 9-phosphate; D-Galactosamine 6-phosphate; UDP-6-sulfoquinovose; UDP-N-acetyl-D-galactosaminuronic acid; GDP-L-gulose; UDP-L-Ara4N; UDP-L-Ara4FN; UDP-L-Ara4O; Undecaprenyl phosphate alpha-L-Ara4FN; Undecaprenyl phosphate alpha-L-Ara4N; alpha-D-Arabinopyranose 1-phosphate; N-Acetylmuramic acid 6-phosphate; GDP-D-arabinopyranose; CDP-4-dehydro-3,6-dideoxy-D-glucose epimer; CDP-ascarylose; UDP-4-keto-rhamnose; N-Acetyl-alpha-D-galactosamine 1-phosphate; UDP-L-arabinofuranose; UDP-2,3-diacetamido-2,3-dideoxy-alpha-D-glucuronate; UDP-2,3-diacetamido-2,3-dideoxy-alpha-D-mannuronate; 1,6-Anhydro-N-acetyl-beta-muramate; UDP-2-acetamido-2,6-dideoxy-beta-L-arabino-hexos-4-ulose; UDP-4-amino-4,6-dideoxy-N-acetyl-beta-L-altrosamine; UDP-2,4-bis(acetamido)-2,4,6-trideoxy-beta-L-altropyranose; 2,4-Bis(acetamido)-2,4,6-trideoxy-beta-L-altropyranose; Pseudaminic acid; CMP-pseudaminic acid; UDP-N,N'-diacetylbacillosamine; UDP-2-acetamido-3-amino-2,3-dideoxy-alpha-D-glucuronate; UDP-2-acetamido-2-deoxy-alpha-D-ribo-hex-3-uluronate; N,N'-Diacetyllegionaminate; CMP-N,N'-diacetyllegionaminate; 2,4-Diacetamido-2,4,6-trideoxy-D-mannopyranose; GDP-4-amino-4,6-dideoxy-alpha-D-mannose; GDP-4-acetamido-4,6-dideoxy-alpha-D-mannose; 3-Deoxy-D-glycero-D-galacto-non-2-ulopyranosonate; N-Acetylmuramic acid alpha-1-phosphate; 3-Deoxy-D-glycero-D-galacto-non-2-ulopyranosonate 9-phosphate; CMP-3-deoxy-D-glycero-D-galacto-non-2-ulopyranosonate; alpha-D-Galactosamine 1-phosphate

## Modules complete in this genome
  UDP-Glc biosynthesis, Glc => UDP-Glc (M00549)
  UDP-GlcNAc biosynthesis, prokaryotes, Fru-6P => UDP-GlcNAc (M00909)
  UDP-MurNAc biosynthesis, Fru-6P => UDP-MurNAc (M00995)
  UDP-GlcA/GalA biosynthesis, UDP-Glc => UDP-GlcA => UDP-GalA (M00999)

## Related pathways
  Glycolysis / Gluconeogenesis; Pentose and glucuronate interconversions; Fructose and mannose metabolism; Galactose metabolism; Ascorbate and aldarate metabolism; Starch and sucrose metabolism; Lipopolysaccharide biosynthesis; Peptidoglycan biosynthesis
